Chondroitin sulfate biosynthesis in Chondrus crispus

Class: Glycan metabolism. Proteins placed by automatic annotation (unreviewed entries).

Member: protein xylosyltransferase (EC 2.4.2.26). Genes: CHC_T00008592001 (R7QH59), CHC_T00000714001 (R7QS54)
  L-seryl-[protein] + UDP-alpha-D-xylose = 3-O-(beta-D-xylosyl)-L-seryl-[protein] + UDP + H(+) [RHEA:50192]
